Transport, Outer Membrane Porin in Legionella geestiana ATCC 49504
Subsystem of EMBL GEMs Legionella geestiana ATCC 49504, a genome-scale metabolic model of Legionella geestiana ATCC 49504. It holds 58 reactions and 2 genes.
The model file names no subsystems; reactions are grouped by the subsystem or pathway that their identifiers have in BiGG, VMH, KEGG or MetaCyc, so a group may be only a fragment of its pathway.

reaction | equation | compartment | EC | gene rule | PMID
ACSERtex: O-Acetyl-L-serine transport via diffusion (extracellular to periplasm) | O-Acetyl-L-serine [extracellular space] <=> O-Acetyl-L-serine [periplasm] | several | - | - | -
ACtex: Acetate transport via diffusion (extracellular to periplasm) | Acetate [extracellular space] <=> Acetate [periplasm] | several | - | WP_028387285.1 | -
ADEtex: Adenine transport via diffusion (extracellular to periplasm) | Adenine [extracellular space] <=> Adenine [periplasm] | several | - | - | -
AIRStex: Aminoimidazole riboside transport via diffusion extracellular to periplasm | Aminoimidazole-riboside [extracellular space] <=> Aminoimidazole-riboside [periplasm] | several | - | - | -
ALAALAtex: D-alanyl-D-alanine (DalaDala) transport via diffusion (extracellular to periplasm) | D-Alanyl-D-alanine [extracellular space] <=> D-Alanyl-D-alanine [periplasm] | several | - | - | -
ANHGMtex: GlcNAc-anhMurNAc transport via diffusion (extracellular to periplasm) | N-Acetyl-D-glucosamine(anhydrous)N-Acetylmuramic acid [extracellular space] <=> N-Acetyl-D-glucosamine(anhydrous)N-Acetylmuramic acid [periplasm] | several | - | - | -
ASNtex: L-asparagine transport via diffusion (extracellular to periplasm) | L-Asparagine [extracellular space] <=> L-Asparagine [periplasm] | several | - | - | -
ASO3tex: Arsenite transport via diffusion (extracellular to periplasm) | Arsenite [extracellular space] <=> Arsenite [periplasm] | several | - | - | -
BUTtex: Butyrate transport via diffusion (extracellular to periplasm) | Butyrate (n-C4:0) [extracellular space] <=> Butyrate (n-C4:0) [periplasm] | several | - | WP_028387285.1 | -
CA2tex: Calcium (Ca+2) transport via diffusion (extracellular to periplasm) | Calcium [extracellular space] <=> Calcium [periplasm] | several | 3.6.3.8 | WP_028387285.1 | -
CD2tex: Cadmium (Cd+2) transport via diffusion (extracellular to periplasm) | Cadmium [extracellular space] <=> Cadmium [periplasm] | several | - | WP_028387285.1 | -
CLtex: Chloride (Cl-1) transport via diffusion (extracellular to periplasm) | Chloride [extracellular space] <=> Chloride [periplasm] | several | - | WP_028387285.1 | -
CO2tex: CO2 transport via diffusion (extracellular to periplasm) | CO2 [extracellular space] <=> CO2 [periplasm] | several | - | WP_028387285.1 | -
COBALT2tex: Cobalt (Co+2) transport via diffusion (extracellular to periplasm) | Co2+ [extracellular space] <=> Co2+ [periplasm] | several | - | WP_028387285.1 | -
CU2tex: Copper (Cu+2) transport via diffusion (extracellular to periplasm) | Cu2+ [extracellular space] <=> Cu2+ [periplasm] | several | - | WP_028387285.1 | -
DCAtex: Decanoate transport via diffusion (extracellular to periplasm) | Decanoate (n-C10:0) [extracellular space] <=> Decanoate (n-C10:0) [periplasm] | several | - | - | -
ETOHtex: Ethanol transport via diffusion (extracellular to periplasm) | Ethanol [extracellular space] <=> Ethanol [periplasm] | several | - | WP_028387285.1 | -
FE2tex: Iron (II) transport via diffusion (extracellular to periplasm) | Fe2+ [extracellular space] <=> Fe2+ [periplasm] | several | - | WP_028387285.1 | -
FE3tex: Iron (III) transport via diffusion (extracellular to periplasm) | Fe3+ [extracellular space] <=> Fe3+ [periplasm] | several | - | WP_028387285.1 | -
FORtex: Formate transport via diffusion (extracellular to periplasm) | Formate [extracellular space] <=> Formate [periplasm] | several | - | WP_028387285.1 | -
FUMtex: Fumarate transport via diffusion (extracellular to periplasm) | Fumarate [extracellular space] <=> Fumarate [periplasm] | several | - | - | -
G3PEtex: Glycero-3-phosphoethanolamine transport via diffusion (extracellular to periplasm) | Sn-Glycero-3-phosphoethanolamine [extracellular space] <=> Sn-Glycero-3-phosphoethanolamine [periplasm] | several | - | - | -
G3PGtex: Glycerophoglycerol transport via diffusion (extracellular to periplasm) | Glycerophosphoglycerol [extracellular space] <=> Glycerophosphoglycerol [periplasm] | several | - | - | -
GALBDtex: Beta D-galactose transport via diffusion (extracellular to periplasm) | Beta D-Galactose [extracellular space] <=> Beta D-Galactose [periplasm] | several | - | - | -
GLCURtex: D-glucuronat transport via diffusion (extracellular to periplasm) | D-Glucuronate [extracellular space] <=> D-Glucuronate [periplasm] | several | - | WP_028387285.1 | -
GLNtex: L-glutamine transport via diffusion (extracellular to periplasm) | L-Glutamine [extracellular space] <=> L-Glutamine [periplasm] | several | - | - | -
GLYBtex: Glycine betaine transport via diffusion (extracellular to periplasm) | Glycine betaine [extracellular space] <=> Glycine betaine [periplasm] | several | - | - | -
GLYCtex: Glycerol transport via diffusion (extracellular to periplasm) | Glycerol [extracellular space] <=> Glycerol [periplasm] | several | - | WP_028387285.1 | -
GTHRDtex: Glutathione transport via diffusion (extracellular to periplasm) | Reduced glutathione [extracellular space] <=> Reduced glutathione [periplasm] | several | - | - | -
H2Otex: H2O transport via diffusion (extracellular to periplasm) | H2O [extracellular space] <=> H2O [periplasm] | several | - | WP_028387285.1 or WP_028387449.1 (can also be spontaneous) | -
H2tex: Hydrogen transport via diffusion (extracellular to periplasm) | H2 [extracellular space] <=> H2 [periplasm] | several | - | WP_028387285.1 | -
Htex: Proton transport via diffusion (extracellular to periplasm) | H+ [extracellular space] <=> H+ [periplasm] | several | - | WP_028387285.1 | -
HXAtex: Hexanoate transport via diffusion (extracellular to periplasm) | Hexanoate (n-C6:0) [extracellular space] <=> Hexanoate (n-C6:0) [periplasm] | several | - | - | -
HYXNtex: Hypoxanthine transport via diffusion (extracellular to periplasm) | Hypoxanthine [extracellular space] <=> Hypoxanthine [periplasm] | several | - | WP_028387285.1 | -
ILEtex: L-isoleucine transport via diffusion (extracellular to periplasm) | L-Isoleucine [extracellular space] <=> L-Isoleucine [periplasm] | several | - | WP_028387285.1 | -
Ktex: Potassium transport via diffusion (extracellular to periplasm) | Potassium [extracellular space] <=> Potassium [periplasm] | several | - | WP_028387285.1 | -
LEUtex: L-leucine transport via diffusion (extracellular to periplasm) | L-Leucine [extracellular space] <=> L-Leucine [periplasm] | several | - | WP_028387285.1 | -
MEOHtex: Methanol transport via diffusion (extracellular to periplasm) | Methanol [extracellular space] <=> Methanol [periplasm] | several | - | WP_028387285.1 | -
MG2tex: Magnesium (Mg+2) transport via diffusion (extracellular to periplasm) | Magnesium [extracellular space] <=> Magnesium [periplasm] | several | - | WP_028387285.1 | -
MNtex: Manganese (Mn+2) transport via diffusion (extracellular to periplasm) | Mn2+ [extracellular space] <=> Mn2+ [periplasm] | several | - | WP_028387285.1 | -
NAtex: Sodium transport via diffusion (extracellular to periplasm) | Sodium [extracellular space] <=> Sodium [periplasm] | several | - | WP_028387285.1 | -
NH4tex: Ammonia transport via diffusion (extracellular to periplasm) | Ammonium [extracellular space] <=> Ammonium [periplasm] | several | - | WP_028387285.1 (can also be spontaneous) | -
NI2tex: Nickel transport via diffusion (extracellular to periplasm) | Nickel [extracellular space] <=> Nickel [periplasm] | several | - | WP_028387285.1 | -
NO2tex: Nitrite transport via diffusion (extracellular to periplasm) | Nitrite [extracellular space] <=> Nitrite [periplasm] | several | - | WP_028387285.1 | -
NO3tex: Nitrate transport via diffusion (extracellular to periplasm) | Nitrate [extracellular space] <=> Nitrate [periplasm] | several | - | WP_028387285.1 | -
OAAtex: Oxaloacetate transport via diffusion extracellular to periplasm | Oxaloacetate [extracellular space] <=> Oxaloacetate [periplasm] | several | 5.3.2.2 | - | -
OCTAtex: Octanoate transport via diffusion (extracellular to periplasm) | Octanoate (n-C8:0) [extracellular space] <=> Octanoate (n-C8:0) [periplasm] | several | - | - | -
OROTtex: Orotate transport via diffusion (extracellular to periplasm) | Orotate [extracellular space] <=> Orotate [periplasm] | several | - | - | -
PItex: Phosphate transport via diffusion (extracellular to periplasm) | Phosphate [extracellular space] <=> Phosphate [periplasm] | several | - | WP_028387285.1 | -
PPAtex: Propionate transport via diffusion | Propionate (n-C3:0) [extracellular space] <=> Propionate (n-C3:0) [periplasm] | several | - | WP_028387285.1 | -
PROGLYtex: L-Prolinylglycine transport via diffusion (extracellular to periplasm) | L-Prolinylglycine [extracellular space] <=> L-Prolinylglycine [periplasm] | several | - | - | -
PTRCtex: Putrescine transport via diffusion (extracellular to periplasm) | Putrescine [extracellular space] <=> Putrescine [periplasm] | several | - | - | -
PYRtex: Pyruvate transport via diffusion (extracellular to periplasm) | Pyruvate [extracellular space] <=> Pyruvate [periplasm] | several | - | WP_028387285.1 | -
SO4tex: Sulfate transport via diffusion (extracellular to periplasm) | Sulfate [extracellular space] <=> Sulfate [periplasm] | several | - | WP_028387285.1 | -
SPMDtex: Spermidine transport via diffusion (extracellular to periplasm) | Spermidine [extracellular space] <=> Spermidine [periplasm] | several | - | - | -
TREtex: Trehalose transport via diffusion (extracellular to periplasm) | Trehalose [extracellular space] <=> Trehalose [periplasm] | several | - | - | -
VALtex: L-valine transport via diffusion (extracellular to periplasm) | L-Valine [extracellular space] <=> L-Valine [periplasm] | several | - | WP_028387285.1 | -
Zn2tex: Zinc (Zn+2) transport via diffusion (extracellular to periplasm) | Zinc [extracellular space] <=> Zinc [periplasm] | several | - | WP_028387285.1 | -